# Bacterial chemotaxis - Sulfurimicrobium lacus skT11
KEGG pathway slac02030
Organism: Sulfurimicrobium lacus skT11 (Prokaryotes > Bacteria > Betaproteobacteria > Sulfurimicrobium)
The steps and any description are KEGG's general ones. This genome's genes are matched to them by orthology.
Only part of this genome's gene assignments is listed here.
Class: Cellular Processes > Cell motility

Interactions and regulation (reference wiring, genes placed by orthology):
Key: -> activation, -| inhibition, => induced expression, =| repressed expression, --- binding, -+- dissociation, ..> indirect effect, -/- lost interaction, ... state change.
cheA64H/cheA/cheA-1 -> cheY/SKTS_24410 [cheY]/SKTS_35490 [cheY]; cheB1_1/cheB1_2; SKTS_10490 [cheV]/SKTS_10500 [cheV] (phosphorylation)
cheB1_1/cheB1_2 -> tsr_1 group (tsr_1, mcp40H-19, cttP, tsr_3, mcp40H-26, tsr_2, SKTS_05100 [mcp], SKTS_09920 [mcp], SKTS_11140 [mcp], SKTS_24450 [mcp], SKTS_28540 [mcp], SKTS_32040 [mcp], SKTS_32240 [mcp], SKTS_35450 [mcp], SKTS_35500 [mcp]); aer_1/aer_2 (demethylation, inhibition)
aer_1/aer_2 -> the complex of cheW-2_1/cheW-2_2/SKTS_35440 [cheW] + cheA64H/cheA/cheA-1
tsr_1 group -> the complex of cheW-2_1/cheW-2_2/SKTS_35440 [cheW] + cheA64H/cheA/cheA-1
cheY/SKTS_24410 [cheY]/SKTS_35490 [cheY] ..> the complex of fliN + fliM + fliG
the complex of fliN + fliM + fliG ..> the complex of motA/motC + motB/SKTS_15900 [motB]
cheD1_1/cheD1_2/cheD -> tsr_1 group; aer_1/aer_2
cheR/cheR-1 -> tsr_1 group; aer_1/aer_2 (methylation, inhibition)
cheZ/SKTS_10470 [cheZ] -| cheY/SKTS_24410 [cheY]/SKTS_35490 [cheY] (dephosphorylation)
fliN -| cheY/SKTS_24410 [cheY]/SKTS_35490 [cheY] (dephosphorylation)
D-Ribose -> SKTS_11700 [rbsB]
Serine -> tsr_2
tsr_2 -> the complex of cheW-2_1/cheW-2_2/SKTS_35440 [cheW] + cheA64H/cheA/cheA-1

Genes:
cheR (SKTS_24460): chemotaxis protein methyltransferase [K00575; EC 2.1.1.80]
cheR-1 (SKTS_35430): chemotaxis protein methyltransferase [K00575; EC 2.1.1.80]
fliG (SKTS_10560): flagellar motor switch protein G [K02410]
fliM (SKTS_10620): flagellar motor switch protein FliM [K02416]
fliN (SKTS_10630): flagellar motor switch protein [K02417]
motA (SKTS_11050): flagellar motor protein MotA [K02556]
motC (SKTS_15890): flagellar motor protein [K02556]
motB (SKTS_11060): flagellar motor protein MotB [K02557]
SKTS_15900: flagellar motor protein MotD [K02557]
SKTS_05100: hypothetical protein [K03406]
tsr_1 (SKTS_09800): chemotaxis protein [K03406]
SKTS_09920: hypothetical protein [K03406]
SKTS_11140: hypothetical protein [K03406]
mcp40H-19 (SKTS_13170): methyl-accepting chemotaxis protein [K03406]
cttP (SKTS_24400): trichloroethylene chemotactic transducer CttP [K03406]
tsr_3 (SKTS_24440): chemotaxis protein [K03406]
SKTS_24450: hypothetical protein [K03406]
SKTS_28540: hypothetical protein [K03406]
SKTS_32040: methyl-accepting chemotaxis protein [K03406]
mcp40H-26 (SKTS_32210): methyl-accepting chemotaxis protein [K03406]
SKTS_32240: methyl-accepting chemotaxis protein [K03406]
SKTS_35450: methyl-accepting chemotaxis protein [K03406]
SKTS_35500: methyl-accepting chemotaxis protein [K03406]
cheA64H (SKTS_10460): chemotaxis protein CheA [K03407; EC 2.7.13.3]
cheA (SKTS_24420): chemotaxis protein CheA [K03407; EC 2.7.13.3]
cheA-1 (SKTS_35470): chemotaxis protein CheA [K03407; EC 2.7.13.3]
cheW-2_1 (SKTS_09810): chemotaxis protein CheW [K03408]
cheW-2_2 (SKTS_24430): chemotaxis protein CheW [K03408]
SKTS_35440: chemotaxis protein CheW [K03408]
cheD1_1 (SKTS_24290): putative chemoreceptor glutamine deamidase CheD 1 [K03411; EC 3.5.1.44]
cheD1_2 (SKTS_24470): putative chemoreceptor glutamine deamidase CheD 1 [K03411; EC 3.5.1.44]
cheD (SKTS_35420): putative chemoreceptor glutamine deamidase CheD [K03411; EC 3.5.1.44]
cheB1_1 (SKTS_24480): chemotaxis response regulator protein-glutamate methylesterase 1 [K03412; EC 3.1.1.61, 3.5.1.44]
cheB1_2 (SKTS_35410): chemotaxis response regulator protein-glutamate methylesterase 1 [K03412; EC 3.1.1.61, 3.5.1.44]
cheY (SKTS_10480): two-component system response regulator [K03413]
SKTS_24410: transcriptional regulator [K03413]
SKTS_35490: response regulator [K03413]
cheZ (SKTS_08540): protein phosphatase CheZ [K03414]
SKTS_10470: protein phosphatase CheZ [K03414]
SKTS_10490: chemotaxis protein CheW [K03415]
SKTS_10500: chemotaxis protein CheV [K03415]
aer_1 (SKTS_03280): aerotaxis receptor Aer [K03776]
aer_2 (SKTS_06340): aerotaxis receptor Aer [K03776]
tsr_2 (SKTS_17580): methyl-accepting chemotaxis protein I [K05874]
SKTS_11700: ribose transport system substrate-binding protein [K10439]
